EMBL GEMs Bacillus coahuilensis m4 4, a genome-scale metabolic model of Bacillus coahuilensis m4 4: subsystems with one or two reactions
The model file names no subsystems; reactions are grouped by the subsystem or pathway that their identifiers have in BiGG, VMH, KEGG or MetaCyc, so a group may be only a fragment of its pathway.

- ATP + 2 H+ + 2-Dehydro-D-gluconate -> ADP + 6-Phospho-2-dehydro-D-gluconate in the cytosol. Dehydrogluconokinase (EC 2.7.1.13), no gene assigned.
- NADPH + 6-Phospho-2-dehydro-D-gluconate <-> 6-Phospho-D-gluconate + 2 H+ + NADP+ in the cytosol. Phosphogluconate 2 dehydrogenase (EC 1.1.1.43), encoded by WP_010175433.1.
Subsystem: Glycolysis

- 2-Oxoglutarate + H+ + Isochorismate -> 2-Succinyl-6-hydroxy-2,4-cyclohexadiene-1-carboxylate + CO2 + Pyruvate in the cytosol. 2 succinyl 6 hydroxy 2 4 cyclohexadiene 1 carboxylate synthase (EC 2.2.1.9, 2.5.1.64, 4.1.1.71), encoded by WP_010174446.1.
Subsystem: Ubiquinone and other terpenoid-quinone biosynthesis

- CoA + 3-Oxoadipyl-CoA -> Acetyl-CoA + Succinyl-CoA in the cytosol. 3-oxoadipyl-CoA thiolase (EC 2.3.1.174), encoded by WP_010171271.1.
Subsystem: Benzoate degradation

- Acyl carrier protein + H2O -> Apoprotein + H+ + Pantetheine 4'-phosphate in the cytosol. [acyl-carrier-protein] phosphodiesterase (EC 3.1.4.14), encoded by WP_010174498.1.
Subsystem: Vitamins & Cofactor Biosynthesis

- DAMP + DATP <-> 2 DADP in the cytosol. Adenylate kinase (d form), no gene assigned.
- CTP + DCMP <-> CDP + DCDP in the cytosol. Adenylate kinase, no gene assigned.
Subsystem: Nucleotides

- 5-amino-1-(5-phospho-D-ribosyl)imidazole + ATP + CO2 + H2O -> 5-amino-1-(5-phospho-D-ribosyl)imidazole-4-carboxylate + ADP + 2 H+ + Phosphate in the cytosol. Phosphoribosylaminoimidazole carboxylase  ATP dependent, encoded by WP_010170668.1 and WP_010170669.1.
Subsystem: Purine metabolism (De novo)

- NAD+ + Dihydrolipoamide -> H+ + NADH + Lipoamide in the cytosol. Pyruvate dehydrogenase (dihydrolipoamide dehydrogenase) reversible (EC 1.8.1.4), encoded by WP_010171289.1.
- 2-Oxoglutarate + H+ + Lipoamide <-> CO2 + S Succinyldihydrolipoamide in the cytosol. Oxoglutarate dehydrogenase (lipoamide) (EC 1.2.4.2), no gene assigned.
Subsystem: TCA cycle

- 2-Oxoglutarate + D-Alanine <-> D-Glutamate + Pyruvate in the cytosol. D-alanine transaminase (EC 2.6.1.21), encoded by WP_010174705.1.
Subsystem: Stickland Reaction

- Formaldehyde + H2O + NAD+ -> Formate + 2 H+ + NADH in the cytosol. Aldehyde dehydrogenase  formaldehyde  NAD (EC 1.2.1.46), encoded by WP_010171269.1 or WP_010175310.1.
Subsystem: Redox Metabolism

- Betaine aldehyde + H2O + NAD+ -> Glycine betaine + 2 H+ + NADH in the cytosol. Betaine-aldehyde dehydrogenase (EC 1.2.1.8), encoded by WP_010171269.1.
Subsystem: Glycine, serine and threonine metabolism

- Betaine aldehyde + H2O + NADP+ -> Glycine betaine + 2 H+ + NADPH in the cytosol. Betaine-aldehyde dehydrogenase (EC 1.2.1.8), encoded by WP_010171269.1.
Subsystem: Alternate Carbon and Nitrogen source, Amines and Polyamines Metabolism

- H2O + NAD+ + Benzaldehyde -> 2 H+ + NADH + Benzoate in the cytosol. Benzaldehyde dehydrogenase (EC 1.2.1.29), encoded by WP_010172024.1.
- H2O + NAD+ + 4-Hydroxybenzaldehyde -> 4-Hydroxybenzoate + 2 H+ + NADH in the cytosol. VNDH 2 (EC 1.2.1.64), encoded by WP_010172024.1.
Subsystem: Aromatic Compound degradation

- Phosphate + Cellobiose <-> D-Glucose 1-phosphate + D-Glucose in the cytosol. Cellobiose phosphorylase (EC 2.4.1.20), no gene assigned.
Subsystem: Cellulose Metabolism

- Choline + NAD+ -> Betaine aldehyde + H+ + NADH in the cytosol. Choline dehydrogenase (EC 1.1.1.1), no gene assigned.
- D-Alanine + H2O + O2 -> Hydrogen peroxide + Ammonium + Pyruvate in the cytosol. D amino acid oxidase (EC 1.4.3.3), encoded by WP_010172824.1.
Subsystem: Other Amino Acid Metabolism

- H+ + NADPH + O2 + Palmitoyl-CoA (n-C16:0CoA) -> 2 H2O + Hexadecenoyl-CoA (n-C16:1CoA) + NADP+ in the cytosol. Palmitoyl CoA desaturase  n C160CoA   n C161CoA (EC 1.14.19.1), no gene assigned.
- 3 H+ + Malonyl-CoA + 2 NADPH + Octadecanoate (n-C18:0) -> CO2 + CoA + H2O + 2 NADP+ + Arachidic acid in the cytosol. FAS200, no gene assigned.
Subsystem: Fatty Acid Metabolism

- Dihydroneopterin -> Glycolaldehyde + 2 Amino 4 hydroxy 6 hydroxymethyl 7 8 dihydropteridine in the cytosol. Dihydroneopterin aldolase, encoded by WP_010169505.1.
- 4-Aminobenzoate + 2 Amino 4 hydroxy 6 hydroxymethyl 7 8 dihydropteridine -> Dihydropteroate + H2O in the cytosol. Dihydropteroate synthase, encoded by WP_010169506.1.
Subsystem: Folate biosynthesis

- GTP + 3 H2O -> Formate + 2 H+ + Diphosphate + 2 5 Diamino 6 hydroxy 4 5 phosphoribosylamino pyrimidine in the cytosol. GTP cyclohydrolase II, encoded by WP_010172097.1 or WP_010172098.1.
- H+ + H2O + 2 5 Diamino 6 hydroxy 4 5 phosphoribosylamino pyrimidine -> 5-Amino-6-(5'-phosphoribosylamino)uracil + Ammonium in the cytosol. Diaminohydroxyphosphoribosylaminopyrimidine deaminase, encoded by WP_010174511.1.
Subsystem: Riboflavin metabolism

- Dodecanoyl-ACP (n-C12:0ACP) + 2 H+ + Malonyl-[acyl-carrier protein] + NADPH -> Acyl carrier protein + CO2 + H2O + NADP+ + Cis-tetradec-7-enoyl-[acyl-carrier protein] (n-C14:1) in the cytosol. Fatty acid biosynthesis (n-C14:1), no gene assigned.
- 3 H+ + Malonyl-[acyl-carrier protein] + 2 NADPH + Octadecanoyl-ACP (n-C18:0ACP) -> Acyl carrier protein + CO2 + H2O + 2 NADP+ + Eicosanoyl-ACP (n-C20:0) in the cytosol. Fatty acid biosynthesis (n-C20:0), no gene assigned.
Subsystem: Fatty acid synthesis

- 2 Fe3+ [extracellular space] + Ubiquinol [cytosol] -> 2 Fe2+ [extracellular space] + 2 H+ [extracellular space] + Ubiquinone [cytosol]. Quinon:iron(III) oxidoreductase, no gene assigned.
- FADH2 + 2 NAD+ + Ferredoxin (reduced form 4:2) <-> FAD + 2 NADH + Ferredoxin (oxidized form 4:2) in the cytosol. NAD:FAD oxidoreductase, no gene assigned.
Subsystem: Energy Metabolism

- L-Glutamate + H2O + NAD+ <-> 2-Oxoglutarate + 2 H+ + NADH + Ammonia in the cytosol. Glutamate dehydrogenase (NAD) (EC 1.4.1.3), no gene assigned.
- 3 Ubiquinol-8 [cytosol] + 2 H+ [periplasm] + Nitrite [periplasm] -> 3 Ubiquinone-8 [cytosol] + 2 H2O [periplasm] + Ammonium [periplasm]. Nitrite Reductase (Ubiquinole-8, periplasm), no gene assigned.
Subsystem: Nitrogen metabolism

- ATP + L-Glutamate + Ammonium -> ADP + L-Glutamine + H+ + Phosphate in the cytosol. Glutamine synthetase (EC 6.3.1.2), encoded by WP_010172649.1.
- L-Glutamate + H2O + NAD+ -> 2-Oxoglutarate + H+ + NADH + Ammonium in the cytosol. Glutamate dehydrogenase  NAD (EC 1.4.1.4), encoded by WP_010174515.1.
Subsystem: Glutamate metabolism

- Glyoxylate + H+ + NADH -> Glycolate + NAD+ in the cytosol. Glycolate dehydrogenase (NAD) (EC 1.1.1.79), encoded by WP_010175433.1.
- Glyoxylate + H+ + NADPH -> Glycolate + NADP+ in the cytosol. Glycolate dehydrogenase (NADP) (EC 1.1.1.79), encoded by WP_010175433.1.
Subsystem: Glyoxylate Metabolism

- 2 Reduced glutathione + Hydrogen peroxide -> Oxidized glutathione + 2 H2O in the cytosol. Glutathione peridoxase (EC 1.11.1.9), encoded by WP_010169492.1 or WP_010172623.1.
Subsystem: Glutathione metabolism

- L-Homoserine + NAD+ <-> L-Aspartate 4-semialdehyde + H+ + NADH in the cytosol. HSDx (EC 1.1.1.3), no gene assigned.
- L-Allo-threonine -> Acetaldehyde + Glycine in the cytosol. L-allo-Threonine Aldolase (EC 4.1.2.5), no gene assigned.
Subsystem: Glycine, serine, alanine, and threonine metabolism

- Butanoyl-CoA <-> Isobutyryl-CoA in the cytosol. Isobutyryl-CoA mutase (EC 5.4.99.13), no gene assigned.
- Acetoacetate + Succinyl-CoA -> Acetoacetyl-CoA + Succinate in the cytosol. 3-oxoacid CoA-transferase (Succinyl-CoA: acetoacetate) (EC 2.8.3.5), encoded by WP_010172019.1.
Subsystem: Central Metabolism

- Isocitrate + NAD+ <-> 2-Oxoglutarate + CO2 + NADH in the cytosol. Isocitrate dehydrogenase (NAD) (EC 1.1.1.41), encoded by WP_010174932.1.
Subsystem: Citrate cycle (TCA cycle)

- Potassium [cytosol] + H+ [extracellular space] -> H+ [cytosol] + Potassium [extracellular space]. Potassium transport out via proton antiport, encoded by WP_010174535.1 or WP_010174537.1 or WP_010174538.1 or WP_010174540.1 or WP_010174541.1 or WP_029326895.1.
Subsystem: Channel-type facilitator

- ATP [cytosol] + H2O [cytosol] + L-Lysine [extracellular space] -> ADP [cytosol] + H+ [cytosol] + L-Lysine [cytosol] + Phosphate [cytosol]. L-lysine transport via ABC system (EC 3.6.3.21), encoded by WP_010170706.1.
Subsystem: ATP-driven transport

- H2O + Maltose -> 2 D-Glucose in the cytosol. Alpha glucosidase (EC 3.2.1.20), encoded by WP_010170281.1.
- Maltose + Phosphate -> D-Glucose + Beta D Glucose 1 phosphate in the cytosol. Maltose phosphorylase (EC 2.4.1.8), encoded by WP_010170760.1.
Subsystem: Starch and sucrose metabolism

- GTP + H+ + D-Mannose 1-phosphate -> GDP-D-mannose + Diphosphate in the cytosol. Mannose 1 phosphate guanylyltransferase (EC 2.7.7.13), encoded by WP_010173431.1 or WP_081447505.1.
Subsystem: Fructose and mannose metabolism

- 2-C-methyl-D-erythritol 2,4-cyclodiphosphate + H+ -> 1-hydroxy-2-methyl-2-(E)-butenyl 4-diphosphate + H2O in the cytosol. 2C-methyl-D-erythritol 2,4 cyclodiphosphate dehydratase, no gene assigned.
Subsystem: Polyprenyl Metabolism

- CoA + NAD+ + Propanal <-> H+ + NADH + Propanoyl-CoA in the cytosol. Methylmalonate-semialdehyde dehydrogenase (propanol) (EC 1.2.1.87), no gene assigned.
Subsystem: 1 2 Propanediol Catabolism

- 3 H2O + 3 NADP+ + Methanethiol <-> 4 H+ + Methanesulfonate + 3 NADPH in the cytosol. Metanesulfonate reductase  NADPH2 (EC 1.8.2.2), no gene assigned.
- 3 Menaquinol 8 [cytosol] + 2 H+ [periplasm] + Sulfite [periplasm] -> 3 Menaquinone 8 [cytosol] + 3 H2O [periplasm] + Hydrogen sulfide [periplasm]. Sulfite reductase (menaquinol) periplasmic, no gene assigned.
Subsystem: Sulfur metabolism

- H+ + Nicotinate + 5-Phospho-alpha-D-ribose 1-diphosphate -> Nicotinate D-ribonucleotide + Diphosphate in the cytosol. NAPRTase (EC 2.4.2.11), encoded by WP_010174601.1.
Subsystem: Nicotinate and nicotinamide metabolism

- H+ + Ammonia <-> Ammonium in the cytosol. Ammomnium proton dissociation, spontaneous (no gene).
Subsystem: Other

- ATP + H2O -> ADP + H+ + Phosphate in the cytosol. Nucleoside-triphosphatase (ATP) (EC 3.6.4.9), encoded by WP_010172370.1 or WP_010175623.1.
- ATP + H2O -> ADP + H+ + Phosphate in the cytosol. ATP maintenance requirement (EC 3.6.1.15, 3.6.1.3, 3.6.1.5), spontaneous (no gene).
Subsystem: Biomass and maintenance functions

- H+ + Oxalate -> CO2 + Formate in the cytosol. Oxalate decarboxylase (EC 4.1.1.2), no gene assigned.
Subsystem: Photorespiration/Glyoxylate Degredation

- ATP + Diphosphate -> ADP + Inorganic triphosphate in the cytosol. Polyphosphate kinase, encoded by WP_010172851.1.
- ATP + Phosphate -> ADP + Diphosphate in the cytosol. Polyphosphate kinase, encoded by WP_010172851.1.
Subsystem: Respiration

- 399 H2O + Pullulan (n=1200 repeat units, alpha-1,4 and alph-1,6 bounds) -> 400 Maltotriose in the extracellular space. Pullulane hydrolysis by alpha-1,6 pullulanase and ?, encoded by WP_010174211.1.
Subsystem: Starch metabolism

- H2O + Raffinose -> D-Fructose + Melibiose in the cytosol. Raffinose hydrolyzing enzyme (EC 3.2.1.26), encoded by WP_010170326.1.
Subsystem: Raffinose Metabolism

- H2O + Raffinose -> D-Fructose + Melibiose in the periplasm. Raffinose hydrolase (EC 3.2.1.26), no gene assigned.
Subsystem: Alternate Carbon source

- ATP + D-Ribulose -> ADP + H+ + D-Ribulose 5-phosphate in the cytosol. RBK Dr (EC 2.7.1.16, 2.7.1.47), no gene assigned.
Subsystem: Pentose and glucuronate interconversions

- Fe2+ + Sirohydrochlorin 2 -> 2 H+ + Siroheme in the cytosol. SHCHF2, no gene assigned.
Subsystem: Cofactor Metabolism

- D-Fructose 6-phosphate + UDPglucose -> H+ + Sucrose 6-phosphate + UDP in the cytosol. Sucrose phosphate synthase (EC 2.4.1.14), no gene assigned.
Subsystem: Glycogen and sucrose metabolism

- Pyruvate + L-Serine <-> L-Alanine + Hydroxypyruvate in the cytosol. Serine-pyruvate aminotransferase (EC 2.6.1.51), no gene assigned.
Subsystem: Alanine, aspartate and glutamate metabolism

- H+ + NADPH + Succinyl-CoA <-> CoA + NADP+ + Succinic semialdehyde in the cytosol. Succinyl-coA reductase (NADPH) (EC 1.2.1.76), encoded by WP_010174780.1.
Subsystem: Oxidoreduction of electron transfer metabolites

- Hydrogen peroxide + Reduced thioredoxin -> 2 H2O + Oxidized thioredoxin in the cytosol. Hydrogen peroxide reductase (thioredoxin) (EC 1.11.1.16), encoded by (WP_010170929.1 and WP_010174232.1) or (WP_010170929.1 and WP_010175914.1) or (WP_010174614.1 and WP_010175349.1).
Subsystem: Cofactor and Prosthetic Group Metabolism

- H2O + Thiamin -> 4-Amino-5-hydroxymethyl-2-methylpyrimidine + 4-Methyl-5-(2-hydroxyethyl)-thiazole + H+ in the cytosol. Thiaminase (EC 3.5.99.2), encoded by WP_010172581.1.
Subsystem: Thiamine metabolism

- H2O + UDP-N-acetyl-D-glucosamine -> N-Acetyl-D-mannosamine + H+ + UDP in the cytosol. UDP-N-acetyl-D-glucosamine 2-epimerase (Hydrolysis) (EC 5.1.3.7), no gene assigned.
Subsystem: Aminosugar metabolism

- 2 H+ + H2O + Urea -> CO2 + 2 Ammonium in the cytosol. Urease (EC 3.5.1.5), no gene assigned.
Subsystem: UREA CYCLE